D-glucarate degradation in Streptomyces coryli

Class: Carbohydrate acid metabolism. Proteins placed by automatic annotation (unreviewed entries).

Sub-pathway: 2,5-dioxopentanoate from D-glucarate
Step 2 of 2: 5-dehydro-4-deoxyglucarate dehydratase (EC 4.2.1.41). Genes: G5C51_36065 (A0A6G4UC48), G5C51_36150 (A0A6G4UD90)
  5-dehydro-4-deoxy-D-glucarate + H(+) = 2,5-dioxopentanoate + CO2 + H2O [RHEA:24608]
